Pathway: Streptomycin biosynthesis - Paenibacillus lutimineralis
KEGG pathway plut00521
Organism: Paenibacillus lutimineralis (Prokaryotes > Bacteria > Bacilli > Paenibacillus)
The steps and any description are KEGG's general ones. This genome's genes are matched to them by orthology.
Class: Metabolism > Biosynthesis of other secondary metabolites

Streptomycin is an aminocyclitol-aminoglycoside antibiotic produced by Streptomyces griseus. Streptomycin consists of aminocyclitol (streptidine), 6-deoxyhexose (streptose), and N-methyl-L-glucosamine moieties, which are formed by independent biosynthetic pathways. All of the moieties are derived from D-glucose. The streptidine moiety is synthesized via myo-inositol, which is then oxidized at C-1 and transaminated to give scyllo-inosamine. After phosphorylation, the compound is transamidinated by arginine. The same procedure is repeated at the C-3 position. The streptose moiety is made from D-glucose via a dTDP-glucose pathway. The exact biosynthetic route for the N-methyl-L-glucosamine moiety is unknown, though the biosynthetic gene cluster have been proposed.

dTDP-L-Rha biosynthesis, Glc-1P => dTDP-L-Rha (module M00793, complete in this genome):
1. D-Glucose 1-phosphate => dTDP-glucose. dTTP + D-Glucose 1-phosphate <=> Diphosphate + dTDP-glucose (R02328, EC 2.7.7.24). Catalysed by glucose-1-phosphate thymidylyltransferase: EI981_23500, EI981_25800.
2. dTDP-glucose => dTDP-4-oxo-6-deoxy-D-glucose. dTDP-glucose <=> dTDP-4-oxo-6-deoxy-D-glucose + H2O (R06513, EC 4.2.1.46). Catalysed by dTDP-glucose 4,6-dehydratase: rfbB (EI981_25790).
3. dTDP-4-oxo-6-deoxy-D-glucose <=> dTDP-4-dehydro-beta-L-rhamnose (R06514, EC 5.1.3.13). Catalysed by dTDP-4-dehydrorhamnose 3,5-epimerase: rfbC (EI981_25795).
4. dTDP-4-dehydro-beta-L-rhamnose => dTDP-L-rhamnose. dTDP-L-rhamnose + NADP+ <=> dTDP-4-dehydro-beta-L-rhamnose + NADPH + H+ (R02777, EC 1.1.1.133). Catalysed by dTDP-4-dehydrorhamnose reductase: rfbD (EI981_25785), EI981_26230.

Further reactions:
* D-Glucose 1-phosphate <=> D-Glucose 6-phosphate (R08639, EC 5.4.2.2). Catalysed by phosphoglucomutase: EI981_26420.
* 1D-myo-Inositol 3-phosphate => myo-Inositol. 1D-myo-Inositol 3-phosphate + H2O <=> myo-Inositol + Orthophosphate (R01187, EC 3.1.3.25). Catalysed by myo-inositol-1(or 4)-monophosphatase: EI981_03745.
* D-Glucose => D-Glucose 6-phosphate. ATP + D-Glucose <=> ADP + D-Glucose 6-phosphate (R00299, EC 2.7.1.2). Catalysed by glucokinase: EI981_00930, EI981_02380, EI981_08860, EI981_23330.

Compounds on the reference map, across all species:
D-Glucose; D-Glucose 6-phosphate; D-Glucose 1-phosphate; myo-Inositol; Streptomycin; dTDP-4-dehydro-beta-L-rhamnose; 2,4,6/3,5-Pentahydroxycyclohexanone; dTDP-glucose; Streptidine 6-phosphate; Streptomycin 6-phosphate; 1-Amino-1-deoxy-scyllo-inositol; Dihydrostreptomycin 6-phosphate; 1-Amino-1-deoxy-scyllo-inositol 4-phosphate; 1-Guanidino-1-deoxy-scyllo-inositol 4-phosphate; 1D-1-Guanidino-3-amino-1,3-dideoxy-scyllo-inositol; dTDP-L-rhamnose; dTDP-L-dihydrostreptose; 1D-myo-Inositol 3-phosphate; 1-Guanidino-1-deoxy-scyllo-inositol; 1D-1-Guanidino-1-deoxy-3-dehydro-scyllo-inositol; O-(1->4)-alpha-L-Dihydrostreptosyl-streptidine 6-phosphate; NDP-N-methyl-L-glucosamine; N1-Amidinostreptamine 6-phosphate; dTDP-4-oxo-6-deoxy-D-glucose

Modules complete in this genome:
* dTDP-L-Rha biosynthesis, Glc-1P => dTDP-L-Rha (M00793)

Related pathways:
* Polyketide sugar unit biosynthesis
